A KEGG organism pathway
Organism: Lysobacter soyae (Prokaryotes > Bacteria > other Gammaproteobacteria > Lysobacter)
Projected from a reference pathway through KEGG orthologs, so not all of it need apply to this organism.
Only part of this genome's gene assignments is listed here.

## Reactions
- D-Glucose 1-phosphate <=> UDP-glucose. UTP + D-Glucose 1-phosphate <=> Diphosphate + UDP-glucose (R00289, EC 2.7.7.9). Catalysed by UTP--glucose-1-phosphate uridylyltransferase: galU (H8L67_10015).

The pathway described above: Galactose metabolism - Lysobacter soyae
KEGG pathway lsy00052
Class: Metabolism > Carbohydrate metabolism
